L-methionine biosynthesis via salvage pathway in Amanita muscaria Koide BX008

Class: Amino-acid biosynthesis. Proteins placed by automatic annotation (unreviewed entries).

Sub-pathway: S-methyl-5-thio-alpha-D-ribose 1-phosphate from S-methyl-5'-thioadenosine (phosphorylase route)
Step 1 of 1: S-methyl-5'-thioadenosine phosphorylase (EC 2.4.2.28). Genes: M378DRAFT_89646 (A0A0C2WHW8)
  S-methyl-5'-thioadenosine + phosphate = 5-(methylsulfanyl)-alpha-D-ribose 1-phosphate + adenine [RHEA:11852]

Sub-pathway: L-methionine from S-methyl-5-thio-alpha-D-ribose 1-phosphate
Step 1 of 6: S-methyl-5-thioribose-1-phosphate isomerase (EC 5.3.1.23). Genes: MRI1 (M378DRAFT_161602, A0A0C2WVZ4)
  5-(methylsulfanyl)-alpha-D-ribose 1-phosphate = 5-(methylsulfanyl)-D-ribulose 1-phosphate [RHEA:19989]
Step 2 of 6: methylthioribulose 1-phosphate dehydratase (EC 4.2.1.109). Genes: MDE1 (M378DRAFT_169847, A0A0C2WCQ7)
  5-(methylsulfanyl)-D-ribulose 1-phosphate = 5-methylsulfanyl-2,3-dioxopentyl phosphate + H2O [RHEA:15549]
Step 5 of 6: acireductone dioxygenase (Ni(2+)-requiring) (EC 1.13.11.53); acireductone dioxygenase (Fe(2+)-requiring) (EC 1.13.11.54). Genes: ADI1 (M378DRAFT_185001, A0A0C2SYJ5)
  1,2-dihydroxy-5-(methylsulfanyl)pent-1-en-3-one + O2 = 3-(methylsulfanyl)propanoate + CO + formate + 2 H(+) [RHEA:14161]
  1,2-dihydroxy-5-(methylsulfanyl)pent-1-en-3-one + O2 = 4-methylsulfanyl-2-oxobutanoate + formate + 2 H(+) [RHEA:24504]
